One subsystem of AGORA2 Eggerthella lenta 16A, a genome-scale metabolic model of Eggerthella lenta 16A, version 2.01: 3 reactions and 6 genes.

1. Guanine Phosphoribosyltransferase, EC 2.4.2.22, 2.4.2.7, 2.4.2.8
   Guanine + 5-Phospho-alpha-D-ribose 1-diphosphate -> GMP + Diphosphate  (cytosol)
   Genes: Eggerthella_lenta_16A.CDS.2632_CDS or Eggerthella_lenta_16A.CDS.2632

2. Hypoxanthine Phosphoribosyltransferase (Hypoxanthine), EC 2.4.2.8
   Hypoxanthine + 5-Phospho-alpha-D-ribose 1-diphosphate -> IMP + Diphosphate  (cytosol)
   Genes: Eggerthella_lenta_16A.CDS.2632_CDS or Eggerthella_lenta_16A.CDS.2632

3. uracil phosphoribosyltransferase, EC 2.4.2.9
   5-Phospho-alpha-D-ribose 1-diphosphate + uracil -> Diphosphate + UMP  (cytosol)
   Genes: (Eggerthella_lenta_16A.CDS.1517_CDS or Eggerthella_lenta_16A.CDS.1517) and (Eggerthella_lenta_16A.CDS.1517 or Eggerthella_lenta_16A.CDS.3174_CDS or Eggerthella_lenta_16A.CDS.1517_CDS or Eggerthella_lenta_16A.CDS.3174)

Genes: Eggerthella_lenta_16A.CDS.2632_CDS, Eggerthella_lenta_16A.CDS.2632, Eggerthella_lenta_16A.CDS.1517_CDS, Eggerthella_lenta_16A.CDS.1517, Eggerthella_lenta_16A.CDS.3174_CDS, Eggerthella_lenta_16A.CDS.3174

Subsystem: Nucleotide salvage pathway